Organism: Tepidimonas aquatica. Proteins placed by automatic annotation (unreviewed entries).

Sub-pathway: CO(2) and NH(3) from urea (urease route)
Step 1 of 1: urease (EC 3.5.1.5). Genes: ureA (Taqua_00204, A0A554WVV5), ureB (Taqua_00202, A0A554WVV7), ureC (Taqua_00201, A0A554WVW5)
  urea + 2 H2O + H(+) = hydrogencarbonate + 2 NH4(+) [RHEA:20557]

Pathway: urea degradation (nitrogen metabolism) in Tepidimonas aquatica.
